DUMP biosynthesis in Bugula neritina

Class: Pyrimidine metabolism. Proteins placed by automatic annotation (unreviewed entries).

Sub-pathway: dUMP from dCTP (dUTP route)
Step 2 of 2: dUTP diphosphatase (EC 3.6.1.23). Genes: EB796_022630 (A0A7J7IZ64)
  dUTP + H2O = dUMP + diphosphate + H(+) [RHEA:10248]
